Organism: Physcomitrium patens
Source: MapMan bin assignment (MapMan store resource 542)

Protein (4):
pp3c22_8430v3.1, pp3c7_26740v3.1, pp3c19_2800v3.1, pp3c22_18790v3.1

CCM maturation system (7):
pp3c14_20080v3.1, pp3c16_5430v3.1, pp3c3_29950v3.1, q1xgc4|q1xgc4_phypa, q1xgc5|q1xgc5_phypa, q1xgc6|q1xgc6_phypa, q1xgc7|q1xgc7_phypa

MapMan bin: Cellular respiration > oxidative phosphorylation > cytochrome c
Identifier: 2.4.4
Parent bin: Cellular respiration > oxidative phosphorylation
Child terms with annotated genes: Cellular respiration > oxidative phosphorylation > cytochrome c > cytochrome c protein (4); Cellular respiration > oxidative phosphorylation > cytochrome c > CCM cytochrome c maturation system (system I) (7)
